Pectin degradation in Denitrobaculum tricleocarpae

Class: Glycan metabolism. Proteins placed by automatic annotation (unreviewed entries).

Sub-pathway: 2-dehydro-3-deoxy-D-gluconate from pectin
Step 4 of 5: 5-dehydro-4-deoxy-D-glucuronate isomerase (EC 5.3.1.17). Genes: kduI (FKG95_05965, A0A545TX35)
  5-dehydro-4-deoxy-D-glucuronate = 3-deoxy-D-glycero-2,5-hexodiulosonate [RHEA:23896]
